Pathway: Hippo signaling pathway - fly - Drosophila willistoni
KEGG pathway dwi04391
Organism: Drosophila willistoni (Eukaryotes > Animals > Insects > Diptera)
Genes are placed on KEGG's reference pathway by orthology. The organism may not use every step.
Class: Environmental Information Processing > Signal transduction

[Interactions and regulation (reference wiring, genes placed by orthology)]
fj inhibits ds.
ds binds ft.
ft indirectly inhibits dachs.
ft activates ex.
dachs inhibits wts.
wts inhibits yki by phosphorylation.
ex binds Mer.
ex activates hpo.
Mer binds kibra.
Mer activates sav.
kibra activates sav.
hpo activates wts and mats by phosphorylation.
ed/fred binds ed/fred.
ed/fred binds 6640624 [ACTB_G1] group (6640624 [ACTB_G1], 6641346 [ACTB_G1], 6645495 [ACTB_G1], 6646901 [ACTB_G1], 6650576 [ACTB_G1], 6652079 [ACTB_G1]).
6640624 [ACTB_G1] group indirectly inhibits wts.
dco activates ft by phosphorylation.
lft activates ft.
l(2)gl inhibits aPKC.
aPKC indirectly activates Rassf.
Rassf inhibits hpo.
Gug binds ft.
app indirectly activates dachs.
fj activates ft.
p53 activates hpo.
bsk indirectly inhibits wts.
The complex of yki + scalloped induces expression of dia, 6644016 [CCNE], Myc, ex, kibra, fj, crb, dally, wg, 6641111 [UPD]/6641122 [UPD]/6641257 [UPD], vn and 6646343 [KRN].
crb binds crb.
crb activates ex.
jub inhibits sav and wts.
l(2)gl indirectly inhibits yki.
The complex of hth + tsh + yki induces expression of Myc.

[Genes]
lft (6641993): protein limb expression 1 homolog [K16673]
fj (6652496): extracellular serine/threonine protein kinase four-jointed [K16674]
ds (6644094): protein dachsous [K16507]
ft (6644335): cadherin-related tumor suppressor [K16669]
dco (6649877): discs overgrown protein kinase [K08960; EC 2.7.11.1]
Gug (6645910): arginine-glutamic acid dipeptide repeats protein isoform X5 [K05628]
app (6638899): palmitoyltransferase app isoform X2 [K16675; EC 2.3.1.225]
6651094: uncharacterized protein LOC6651094 [K16676]
dachs (6643833): unconventional myosin-IXa [K16677]
l(2)gl (6644384): lethal(2) giant larvae protein [K06094]
aPKC (6639934): atypical protein kinase C isoform X3 [K06069; EC 2.7.11.13]
Rassf (6650515): serine-rich adhesin for platelets [K09851]
mts (6641730): serine/threonine-protein phosphatase PP2A [K04382; EC 3.1.3.16]
Pp2A-29B (6644289): serine/threonine-protein phosphatase PP2A 65 kDa regulatory subunit isoform X2 [K03456]
tws (6646942): protein phosphatase PP2A 55 kDa regulatory subunit isoform X1 [K04354]
p53 (6647791): cellular tumor antigen p53 isoform X2 [K10149]
egr (6638195): protein eiger isoform X1 [K16678]
bsk (6649965): stress-activated protein kinase JNK isoform X1 [K04440; EC 2.7.11.24]
ed (6641639): titin [K16680]
fred (6641771): hemicentin-2 isoform X1 [K16680]
6640624: actin-42A [K05692]
6641346: actin-5C [K05692]
6645495: actin, larval muscle [K05692]
6646901: actin, indirect flight muscle [K05692]
6650576: actin-87E [K05692]
6652079: actin-57B [K05692]
crb (6649444): protein crumbs isoform X3 [K16681]
baz (6648466): partitioning defective 3 homolog isoform X4 [K04237]
par-6 (6644492): partitioning defective protein 6 [K06093]
sdt (6648573): uncharacterized protein LOC6648573 isoform X5 [K06091]
jub (6649085): LIM domain-containing protein jub isoform X2 [K16682]
scrib (6650182): protein lap4 isoform X1 [K16175]
dlg1 (6644661): disks large 1 tumor suppressor protein isoform X15 [K12076]
Dlg5 (6646586): disks large homolog 5 [K24050]
ex (6642384): protein expanded [K16683]
Mer (6649024): moesin/ezrin/radixin homolog 2 [K16684]
kibra (6647222): protein kibra [K16685]
hpo (6640692): serine/threonine-protein kinase hippo [K04412]
sav (6650891): scaffold protein salvador isoform X2 [K16686]
wts (6651241): serine/threonine-protein kinase Warts [K08791; EC 2.7.11.1]
mats (6651158): MOB kinase activator-like 1 [K06685]
yki (6640548): transcriptional coactivator yorkie isoform X1 [K16687]
14-3-3zeta (6640423): 14-3-3 protein zeta isoform X1 [K16197]
14-3-3epsilon (6649772): 14-3-3 protein epsilon isoform X2 [K06630]
Mad (6643638): protein mothers against dpp [K04676]
scalloped (6649251): protein scalloped isoform X4 [K09448]
hth (6649532): homeobox protein homothorax isoform X3 [K16672]
tsh (6646712): protein teashirt [K09236]
dia (6642697): protein diaphanous isoform X2 [K16688]
6644016: G1/S-specific cyclin-E isoform X1 [K06626]
Myc (6648906): myc protein [K04377]
dally (6638574): division abnormally delayed protein [K02306]
wg (6644100): protein wingless [K03209]
6641111: uncharacterized protein LOC6641111 [K16689]
6641122: uncharacterized protein LOC6641122 [K16689]
6641257: vitellogenin-A2 [K16689]
vn (6638766): protein vein [K16690]
6646343: protein spitz [K16691]
